Organism: Trypanosoma cruzi marinkellei. Proteins placed by automatic annotation (unreviewed entries).

Sub-pathway: lanosterol from farnesyl diphosphate
Step 1 of 3: squalene synthase (EC 2.5.1.21). Genes: MOQ_001534 (K2MSI4)
  2 (2E,6E)-farnesyl diphosphate + NADPH + H(+) = squalene + 2 diphosphate + NADP(+) [RHEA:32295]
  2 (2E,6E)-farnesyl diphosphate + NADH + H(+) = squalene + 2 diphosphate + NAD(+) [RHEA:32299]
Step 2 of 3: squalene monooxygenase (EC 1.14.14.17). Genes: MOQ_002699 (K2NEP7)
  squalene + reduced [NADPH--hemoprotein reductase] + O2 = (S)-2,3-epoxysqualene + oxidized [NADPH--hemoprotein reductase] + H2O + H(+) [RHEA:25282]

Pathway: lanosterol biosynthesis (terpene metabolism) in Trypanosoma cruzi marinkellei.
